Folate transport and metabolism - Thiomicrolovo sulfuroxydans
KEGG pathway tsul04981
Organism: Thiomicrolovo sulfuroxydans (Prokaryotes > Bacteria > Campylobacterota > Thiomicrolovo)
The steps and any description are KEGG's general ones. This genome's genes are matched to them by orthology.
Only part of this genome's gene assignments is listed here.
Class: Organismal Systems > Digestive system

## Genes
  metH (LOH54_00895): (GenBank) methionine synthase [K00548; EC 2.1.1.13]
  LOH54_06990: serine hydroxymethyltransferase [K00600; EC 2.1.2.1]
  LOH54_03975: 5-formyltetrahydrofolate cyclo-ligase [K01934; EC 6.3.3.2]
